A KEGG organism pathway
Organism: Quercus lobata (valley oak) (Eukaryotes > Plants > Eudicots > Beech family)
The steps and any description are KEGG's general ones. This genome's genes are matched to them by orthology.
Only part of this genome's gene assignments is listed here.

Reaction sequence 1:
Step 1: Tetrahydrofolate <=> 5,10-Methylenetetrahydrofolate. 5,10-Methylenetetrahydrofolate + Glycine + H2O <=> Tetrahydrofolate + L-Serine (R00945, EC 2.1.2.1). Catalysed by glycine hydroxymethyltransferase: 115965245, SHM7 (115971218), 115971481, SHM3 (115971812), 115977495, 115994277, 115994463.
Step 2: 5,10-Methylenetetrahydrofolate <=> 5,10-Methenyltetrahydrofolate. 5,10-Methylenetetrahydrofolate + NADP+ <=> 5,10-Methenyltetrahydrofolate + NADPH (R01220, EC 1.5.1.5). Catalysed by methylenetetrahydrofolate dehydrogenase (NADP+) / methenyltetrahydrofolate cyclohydrolase: 115953725, 115953997, 115958034, 115969936.
Step 3: 5,10-Methenyltetrahydrofolate <=> 10-Formyltetrahydrofolate. 5,10-Methenyltetrahydrofolate + H2O <=> 10-Formyltetrahydrofolate + H+ (R01655, EC 3.5.4.9). Catalysed by methylenetetrahydrofolate dehydrogenase (NADP+) / methenyltetrahydrofolate cyclohydrolase: 115953725, 115953997, 115958034, 115969936.
Step 4: 10-Formyltetrahydrofolate <=> Tetrahydrofolate. Tetrahydrofolate + Formate + ATP <=> ADP + Orthophosphate + 10-Formyltetrahydrofolate (R00943, EC 6.3.4.3). Catalysed by formate--tetrahydrofolate ligase: THFS (115977867).

Reaction sequence 2:
Step 1: Choline => Betaine aldehyde. Choline + Oxygen + 2 Reduced ferredoxin + 2 H+ <=> Betaine aldehyde + 2 H2O + 2 Oxidized ferredoxin (R07409, EC 1.14.15.7). Catalysed by choline monooxygenase: 115976211.
Step 2: Betaine aldehyde => Betaine. Betaine aldehyde + NAD+ + H2O <=> Betaine + NADH + 2 H+ (R02565, EC 1.2.1.8). Catalysed by betaine-aldehyde dehydrogenase: 115964199, 115976742; aldehyde dehydrogenase family 7 member A1: ALDH7B4 (115968409). Alternatively: Betaine aldehyde + NADP+ + H2O <=> Betaine + NADPH + 2 H+ (R02566, EC 1.2.1.8). Catalysed by betaine-aldehyde dehydrogenase: 115964199, 115976742; aldehyde dehydrogenase family 7 member A1: ALDH7B4.

Reaction sequence 3 (genes listed for only part of it):
Step 1: L-Methionine => S-Adenosyl-L-methionine. Orthophosphate + Diphosphate + S-Adenosyl-L-methionine <=> ATP + L-Methionine + H2O (R00177, EC 2.5.1.6). Catalysed by S-adenosylmethionine synthetase: MAT3 (115952565), SAM-2 (115970907), 115973157, 115980034, MTO3 (115995314).
Step 2: S-Adenosyl-L-methionine => S-Adenosyl-L-homocysteine. S-Adenosyl-L-methionine + DNA cytosine <=> S-Adenosyl-L-homocysteine + 5-Methylcytosine in DNA (R04858, EC 2.1.1.37). Catalysed by DNA (cytosine-5)-methyltransferase 1: CMT1 (115950848), 115963274, 115971602, CMT3 (115978052); DNA (cytosine-5)-methyltransferase 3: 115979511.
Step 3: S-Adenosyl-L-homocysteine => L-Homocysteine. S-Adenosyl-L-homocysteine + H2O <=> Adenosine + L-Homocysteine (R00192, EC 3.13.2.1). Catalysed by adenosylhomocysteinase: 115963219, 115963367.
Step 4: L-Serine + L-Homocysteine => L-Cystathionine. Reaction R01290.

Further reactions:
  Tetrahydrofolate <=> 5,10-Methylenetetrahydrofolate. [Protein]-S8-aminomethyldihydrolipoyllysine + Tetrahydrofolate <=> Dihydrolipoylprotein + 5,10-Methylenetetrahydrofolate + Ammonia (R04125, EC 2.1.2.10). Catalysed by glycine cleavage system T protein (aminomethyltransferase): 115977525, 115992035.
  5,10-Methylenetetrahydrofolate <=> Dihydrofolate. dUMP + 5,10-Methylenetetrahydrofolate <=> Dihydrofolate + dTMP (R02101, EC 2.1.1.45). Catalysed by dihydrofolate reductase / thymidylate synthase: 115967528, 115974377.
  Dihydrofolate <=> Tetrahydrofolate. Tetrahydrofolate + NAD+ <=> Dihydrofolate + NADH + H+ (R00936, EC 1.5.1.3). Catalysed by dihydrofolate reductase / thymidylate synthase: 115967528, 115974377.
  Dihydrofolate <=> Tetrahydrofolate. Tetrahydrofolate + NADP+ <=> Dihydrofolate + NADPH + H+ (R00939, EC 1.5.1.3). Catalysed by dihydrofolate reductase / thymidylate synthase: 115967528, 115974377.
  5,10-Methylenetetrahydrofolate => 5-Methyltetrahydrofolate. 5-Methyltetrahydrofolate + NAD+ <=> 5,10-Methylenetetrahydrofolate + NADH + H+ (R07168, EC 1.5.1.54). Catalysed by methylenetetrahydrofolate reductase (NADH): 115963670.
  5,10-Methenyltetrahydrofolate => Folinic acid. Folinic acid <=> 5,10-Methenyltetrahydrofolate + H2O (R02300, EC 2.1.2.10). Catalysed by glycine cleavage system T protein (aminomethyltransferase): 115977525, 115992035.
  Folinic acid => 5,10-Methenyltetrahydrofolate. ATP + Folinic acid + H+ <=> ADP + Orthophosphate + 5,10-Methenyltetrahydrofolate (R02301, EC 6.3.3.2). Catalysed by 5-formyltetrahydrofolate cyclo-ligase: 115962471, 115975534, 115977876, 115978672, 115978674.
  5,10-Methenyltetrahydrofolate => Tetrahydrofolate. 5'-Phosphoribosylglycinamide + 5,10-Methenyltetrahydrofolate + H2O <=> 5'-Phosphoribosyl-N-formylglycinamide + Tetrahydrofolate (R04326, EC 2.1.2.2). Catalysed by phosphoribosylglycinamide formyltransferase: 115963981, 115981687.
  10-Formyltetrahydrofolate => Tetrahydrofolate. 10-Formyltetrahydrofolate + H2O <=> Formate + Tetrahydrofolate (R00944, EC 3.5.1.10). Catalysed by formyltetrahydrofolate deformylase: 115972643.
  10-Formyltetrahydrofolate <=> Tetrahydrofolate. 10-Formyltetrahydrofolate + 5'-Phosphoribosylglycinamide <=> Tetrahydrofolate + 5'-Phosphoribosyl-N-formylglycinamide (R04325, EC 2.1.2.2). Catalysed by phosphoribosylglycinamide formyltransferase: 115963981, 115981687.
  10-Formyltetrahydrofolate <=> Tetrahydrofolate. 10-Formyltetrahydrofolate + 1-(5'-Phosphoribosyl)-5-amino-4-imidazolecarboxamide <=> Tetrahydrofolate + 1-(5'-Phosphoribosyl)-5-formamido-4-imidazolecarboxamide (R04560, EC 2.1.2.3). Catalysed by phosphoribosylaminoimidazolecarboxamide formyltransferase / IMP cyclohydrolase: 115968576.
  L-Homocysteine => L-Methionine. S-Methyl-L-methionine + L-Homocysteine <=> 2 L-Methionine (R11063, EC 2.1.1.10). Catalysed by homocysteine S-methyltransferase: 115969840, HMT-1 (115990524), HMT3 (115993590).
  Folate => Tetrahydrofolate. Tetrahydrofolate + 2 NAD+ <=> Folate + 2 NADH + 2 H+ (R00937, EC 1.5.1.3). Catalysed by dihydrofolate reductase / thymidylate synthase: 115967528, 115974377.
  Folate => Tetrahydrofolate. Tetrahydrofolate + 2 NADP+ <=> Folate + 2 NADPH + 2 H+ (R00940, EC 1.5.1.3). Catalysed by dihydrofolate reductase / thymidylate synthase: 115967528, 115974377.
  Folate <=> Dihydrofolate. Dihydrofolate + NAD+ <=> Folate + NADH + H+ (R02235, EC 1.5.1.3). Catalysed by dihydrofolate reductase / thymidylate synthase: 115967528, 115974377.
  Folate <=> Dihydrofolate. Dihydrofolate + NADP+ <=> Folate + NADPH + H+ (R02236, EC 1.5.1.3). Catalysed by dihydrofolate reductase / thymidylate synthase: 115967528, 115974377.

Other genes on the map:
  GLDP2 (115970851): glycine dehydrogenase (decarboxylating), mitochondrial [K00281; EC 1.4.4.2]
  115976122: glycine dehydrogenase (decarboxylating), mitochondrial-like [K00281; EC 1.4.4.2]
  MTLPD1 (115994747): dihydrolipoyl dehydrogenase, mitochondrial [K00382; EC 1.8.1.4]
  115994938: dihydrolipoyl dehydrogenase 2, chloroplastic-like [K00382; EC 1.8.1.4]
  115967241: glycine cleavage system H protein [K02437]
  115967243: glycine cleavage system H protein [K02437]
  115968182: glycine cleavage system H protein [K02437]
  115968550: glycine cleavage system H protein [K02437]
  115971758: glycine cleavage system H protein [K02437]
  115971804: glycine cleavage system H protein [K02437]
  115983677: glycine cleavage system H protein [K02437]

Name of this pathway: One carbon pool by folate - Quercus lobata (valley oak)
KEGG pathway qlo00670
Class: Metabolism > Metabolism of cofactors and vitamins

Modules complete in this genome:
  Tetrahydrofolate biosynthesis, GTP => THF (M00126)
  C1-unit interconversion, prokaryotes (M00140)
  Betaine biosynthesis, choline => betaine (M00555)
  Glycine cleavage system (M00621)
